One subsystem of 2758443.3 (emmamglass/ProbioticsAndWomensHealth), a genome-scale metabolic model of Mixta mediterraneensis: 10 reactions and 16 genes.
The model file names no subsystems; reactions are grouped by the subsystem or pathway that their identifiers have in BiGG, VMH, KEGG or MetaCyc, so a group may be only a fragment of its pathway.
Identifiers like bck:BCO26_0810 are KEGG genes, often of other species, which seem to stand in for this genome's matching genes.

1. 5-amino-6-(5-phosphoribitylamino)uracil phosphatase, EC 3.1.3.-, 3.1.3.104
   5-Amino-6--5-phosphoribitylaminouracil + H2O => Phosphate + 4--1-D-Ribitylamino-5-aminouracil  (cytosol)
   Genes: bck:BCO26_0810 or erm:EYR00_04730 or pva:Pvag_3407 or bthv:CQJ30_07105 or bha:BH0497 or pagc:BEE12_12150

2. 5-amino-6-(D-ribitylamino)uracil butanedionetransferase, EC 2.5.1.78
   4--1-D-Ribitylamino-5-aminouracil + 3-4-dihydroxy-2-butanone4-phosphate => 6-7-Dimethyl-8--1-D-ribityllumazine + 2 H2O + Phosphate + H+  (cytosol)
   Genes: plf:PANA5342_3330 or pagc:BEE12_20375

3. 6,7-Dimethyl-8-(1-D-ribityl)lumazine:6,7-dimethyl-8-(1-D-ribityl), EC 2.5.1.9
   H+ + 2 6-7-Dimethyl-8--1-D-ribityllumazine => Riboflavin + 4--1-D-Ribitylamino-5-aminouracil  (cytosol)
   Genes: pstw:DSJ_13025

4. ATP:riboflavin 5'-phosphotransferase, EC 2.7.1.26
   ATP + Riboflavin <=> ADP + FMN  (cytosol)
   Genes: sbr:SY1_23010 or pagc:BEE12_10120

5. Fmn Hydrolase, EC 3.1.3.-, 3.1.3.102, 3.1.3.2
   H2O + FMN => Phosphate + H+ + Riboflavin  (cytosol)
   Genes: pagc:BEE12_11405 or erm:EYR00_04730 or pva:Pvag_3407 or sdy:SDY_P004 or pagc:BEE12_12150

6. ATP:FMN adenylyltransferase, EC 2.7.7.2
   ATP + FMN => PPi + FAD  (cytosol)
   Genes: sbr:SY1_23010 or pagc:BEE12_10120

7. 3,4-Dihydroxy-2-butanone 4-phosphate synthase, EC 4.1.99.12
   D-Ribulose5-phosphate => Formate + H+ + 3-4-dihydroxy-2-butanone4-phosphate  (cytosol)
   Genes: kln:LH22_05380

8. GTP 7,8-8,9-dihydrolase (diphosphate-forming), EC 3.5.4.25
   3 H2O + GTP => 2,5-Diamino-6-(5'-phosphoribosylamino)-4-pyrimidineone + PPi + Formate + 3 H+  (cytosol)
   Genes: pey:EE896_08955

9. 2,5-Diamino-6-hydroxy-4-(5-phosphoribosylamino)-pyrimidine 2-aminohydrolase, EC 3.5.4.26
   H2O + H+ + 2,5-Diamino-6-(5'-phosphoribosylamino)-4-pyrimidineone => 5-Amino-6--5-phosphoribosylaminouracil + NH3  (cytosol)
   Genes: pva:Pvag_0353

10. 5-Amino-6-(5-Phosphoribitylamino)Uracil:Nadp+ 1'-Oxidoreductase, EC 1.1.1.193
   NADP + 5-Amino-6--5-phosphoribitylaminouracil <=> NADPH + H+ + 5-Amino-6--5-phosphoribosylaminouracil  (cytosol)
   Genes: pva:Pvag_0353

Subsystem: Riboflavin metabolism